Base excision repair - Thalassobellus suaedae
KEGG pathway tsx03410
Organism: Thalassobellus suaedae (Prokaryotes > Bacteria > Bacteroidota > Thalassobellus)
Genes are placed on KEGG's reference pathway by orthology. The organism may not use every step.
Only part of this genome's gene assignments is listed here.
Class: Genetic Information Processing > Replication and repair

Base excision repair (BER) is the predominant DNA damage repair pathway for the processing of small base lesions, derived from oxidation and alkylation damages. BER is normally defined as DNA repair initiated by lesion-specific DNA glycosylases and completed by either of the two sub-pathways: short-patch BER where only one nucleotide is replaced and long-patch BER where 2-13 nucleotides are replaced. Each sub-pathway of BER relies on the formation of protein complexes that assemble at the site of the DNA lesion and facilitate repair in a coordinated fashion. This process of complex formation appears to provide an increase in specificity and efficiency to the BER pathway, thereby facilitating the maintenance of genome integrity by preventing the accumulation of highly toxic repair intermediates.

## Genes
RHP49_02295: exodeoxyribonuclease III [K01142; EC 3.1.11.2]
RHP49_05680: exodeoxyribonuclease III [K01142; EC 3.1.11.2]
RHP49_05470: DNA-3-methyladenine glycosylase I [K01246; EC 3.2.2.20]
ligA (RHP49_12375): (GenBank) NAD-dependent DNA ligase LigA [K01972; EC 6.5.1.2]
polA (RHP49_08620): (GenBank) DNA polymerase I [K02335; EC 2.7.7.7]
mutY (RHP49_05650): (GenBank) A/G-specific adenine glycosylase [K03575; EC 3.2.2.31]
RHP49_14810: uracil-DNA glycosylase [K03648; EC 3.2.2.27]
recJ (RHP49_07550): single-stranded-DNA-specific exonuclease [K07462; EC 3.1.-.-]
nth (RHP49_15090): (GenBank) endonuclease III [K10773; EC 3.2.2.-, 4.2.99.18]
